Organism: Halalkalibaculum roseum. Proteins placed by automatic annotation (unreviewed entries).

Sub-pathway: sulfite from sulfate
Step 2 of 3: adenylyl-sulfate kinase (EC 2.7.1.25). Genes: cysC (G3570_04660, A0A6M1T6N0)
  adenosine 5'-phosphosulfate + ATP = 3'-phosphoadenylyl sulfate + ADP + H(+) [RHEA:24152]

Pathway: hydrogen sulfide biosynthesis (sulfur metabolism) in Halalkalibaculum roseum.
